Cell cycle organisation > mitosis and meiosis > chromatin condensation > condensin II complex > component CAP-H2
Triticum aestivum, MapMan bin assignment (PLAZA 5.0)

Identifier: 13.3.1.3.3
Parent bin: Cell cycle organisation > mitosis and meiosis > chromatin condensation > condensin II complex

Genes assigned to this bin (5):
- LOC123044670 (condensin-2 complex subunit H2)
- LOC123052544 (condensin-2 complex subunit H2)
- LOC123121879 (condensin-2 complex subunit H2)
- LOC123188424 (condensin-2 complex subunit H2)
- TraesCS5B03G0669500
